A KEGG organism pathway
Organism: Haliangium ochraceum (Prokaryotes > Bacteria > Myxococcota > Haliangium)
Derived from the reference map by orthology, which does not show that the pathway is active here.

Reaction sequence 1 (genes listed for only part of it)
(1) D-Galactose => alpha-D-Galactose. Reaction R10619. No gene is listed for this step.
(2) alpha-D-Galactose => alpha-D-Galactose 1-phosphate. ATP + alpha-D-Galactose <=> ADP + alpha-D-Galactose 1-phosphate (R01092, EC 2.7.1.6). Catalysed by galactokinase: Hoch_2692.
(3) alpha-D-Galactose 1-phosphate + UDP-glucose <=> UDP-alpha-D-galactose + D-Glucose 1-phosphate. Reaction R00955. No gene is listed for this step.
(4) UDP-alpha-D-galactose <=> UDP-glucose. UDP-glucose <=> UDP-alpha-D-galactose (R00291, EC 5.1.3.2). Catalysed by UDP-glucose 4-epimerase: Hoch_2693, Hoch_3216, Hoch_5018, Hoch_5238.

Further reactions
* D-Tagatose 6-phosphate <=> D-Tagatose 1,6-bisphosphate. D-Tagatose 6-phosphate + ATP <=> D-Tagatose 1,6-bisphosphate + ADP (R03236, EC 2.7.1.11). Catalysed by ATP-dependent phosphofructokinase / diphosphate-dependent phosphofructokinase: Hoch_2276.
* alpha-D-Glucose <=> alpha-D-Glucose 6-phosphate. ATP + alpha-D-Glucose <=> ADP + alpha-D-Glucose 6-phosphate (R01786, EC 2.7.1.2). Catalysed by glucokinase: Hoch_5050.
* Galactan => D-Galactose. Galactan + H2O <=> D-Galactose + Galactan (R01105, EC 3.2.1.23). Catalysed by beta-galactosidase: Hoch_6638.
* alpha-D-Galactosyl-(1->3)-1D-myo-inositol <=> D-Galactose + myo-Inositol. alpha-D-Galactosyl-(1->3)-1D-myo-inositol + H2O <=> myo-Inositol + D-Galactose (R01194, EC 3.2.1.22). Catalysed by alpha-galactosidase: Hoch_1987.
* Raffinose => Sucrose. Raffinose + H2O <=> D-Galactose + Sucrose (R01103, EC 3.2.1.22). Catalysed by alpha-galactosidase: Hoch_1987.
* Sucrose => D-Glucose + D-Fructose. Sucrose + H2O <=> D-Fructose + D-Glucose (R00801, EC 3.2.1.20). Catalysed by alpha-glucosidase: Hoch_2620.
* Melibiose => D-Galactose + D-Glucose. Melibiose + H2O <=> D-Galactose + D-Glucose (R01101, EC 3.2.1.22). Catalysed by alpha-galactosidase: Hoch_1987.
* Stachyose => D-Galactose + Raffinose. Stachyose + H2O <=> Raffinose + D-Galactose (R03634, EC 3.2.1.22). Catalysed by alpha-galactosidase: Hoch_1987.
* D-Gal alpha 1->6D-Gal alpha 1->6D-Glucose => Melibiose + D-Galactose. D-Gal alpha 1->6D-Gal alpha 1->6D-Glucose + H2O <=> D-Galactose + Melibiose (R05549, EC 3.2.1.22). Catalysed by alpha-galactosidase: Hoch_1987.
* D-Glucose 1-phosphate <=> UDP-glucose. UTP + D-Glucose 1-phosphate <=> Diphosphate + UDP-glucose (R00289, EC 2.7.7.9). Catalysed by UTP--glucose-1-phosphate uridylyltransferase: Hoch_5550.
* D-Glucose 1-phosphate <=> alpha-D-Glucose 6-phosphate (R00959, EC 5.4.2.2). Catalysed by phosphoglucomutase: Hoch_6650; phosphomannomutase / phosphoglucomutase: Hoch_5049.
* 3-beta-D-Galactosyl-sn-glycerol <=> Glycerol + D-Galactose. 3-beta-D-Galactosyl-sn-glycerol + H2O <=> D-Galactose + Glycerol (R01104, EC 3.2.1.22). Catalysed by alpha-galactosidase: Hoch_1987.
* Epimelibiose <=> D-Mannose + D-Galactose. Epimelibiose + H2O <=> D-Mannose + D-Galactose (R01329, EC 3.2.1.22). Catalysed by alpha-galactosidase: Hoch_1987.
* Melibiitol <=> D-Sorbitol + D-Galactose. Melibiitol + H2O <=> D-Sorbitol + D-Galactose (R02926, EC 3.2.1.22). Catalysed by alpha-galactosidase: Hoch_1987.

This pathway is Galactose metabolism - Haliangium ochraceum.
KEGG pathway hoh00052
Class: Metabolism > Carbohydrate metabolism
